Protein modification > phosphorylation > TKL protein kinase superfamily > receptor-like protein kinase (RLCK-XII)
Trifolium pratense, MapMan bin assignment (PLAZA 5.0)

Identifier: 18.4.1.42
Parent bin: Protein modification > phosphorylation > TKL protein kinase superfamily

Genes assigned to this bin (7):
TPR.G12769, TPR.G6849, TPR.G28659, TPR.G17886, TPR.G18645, TPR.G31968, TPR.G15985
